# Homologous recombination - Alcaligenes ammonioxydans
KEGG pathway aamm03440
Organism: Alcaligenes ammonioxydans (Prokaryotes > Bacteria > Betaproteobacteria > Alcaligenes)
The steps and any description are KEGG's general ones. This genome's genes are matched to them by orthology.
Class: Genetic Information Processing > Replication and repair

## Genes
recJ (FE795_07205): single-stranded-DNA-specific exonuclease RecJ [K07462; EC 3.1.-.-]
ssb (FE795_08095): single-stranded DNA-binding protein [K03111]
FE795_09260: single-stranded DNA-binding protein [K03111]
ssb (FE795_16545): single-stranded DNA-binding protein [K03111]
recO (FE795_12030): DNA repair protein RecO [K03584]
recR (FE795_04110): recombination protein RecR [K06187]
recA (FE795_10260): recombinase RecA [K03553]
polA (FE795_05300): DNA polymerase I [K02335; EC 2.7.7.7]
ruvA (FE795_13315): Holliday junction branch migration protein RuvA [K03550]
ruvB (FE795_13325): Holliday junction branch migration DNA helicase RuvB [K03551; EC 5.6.2.4]
ruvC (FE795_13310): crossover junction endodeoxyribonuclease RuvC [K01159; EC 3.1.21.10]
FE795_02045: transcriptional regulator [K03655; EC 5.6.2.4]
recG (FE795_08690): ATP-dependent DNA helicase RecG [K03655; EC 5.6.2.4]
dnaE (FE795_05510): DNA polymerase III subunit alpha [K02337; EC 2.7.7.7]
FE795_00010: DNA polymerase III subunit beta [K02338; EC 2.7.7.7]
dnaX (FE795_04100): DNA polymerase III subunit gamma/tau [K02343; EC 2.7.7.7]
FE795_11855: DNA polymerase III subunit delta [K02340; EC 2.7.7.7]
holB (FE795_09490): DNA polymerase III subunit delta' [K02341; EC 2.7.7.7]
FE795_05940: 3'-5' exonuclease [K02342; EC 2.7.7.7]
dnaQ (FE795_14030): DNA polymerase III subunit epsilon [K02342; EC 2.7.7.7]
FE795_12005: DNA polymerase III subunit chi [K02339; EC 2.7.7.7]
FE795_01670: primosomal protein N' [K04066; EC 5.6.2.4]
priB (FE795_05350): primosomal replication protein N [K02686]
